One subsystem of Photobacterium_phosphoreum_MAG_03__testmultiplegenomes_RAST_fbamodel_SEED_model (TheMEMOLab/SalmonMicrobialGenomeAtlas_SMGA), a genome-scale metabolic model of Photobacterium phosphoreum: 12 reactions and 10 genes.
The model file names no subsystems; reactions are grouped by the subsystem or pathway that their identifiers have in BiGG, VMH, KEGG or MetaCyc, so a group may be only a fragment of its pathway.

1. pyridoxine 5'-phosphate synthase, EC 2.6.99.2
   1-deoxy-D-xylulose5-phosphate + 3-Amino-2-oxopropyl phosphate → 2 H2O + Phosphate + H+ + Pyridoxine phosphate  (cytosol_0)
   Genes: Photobacterium_phosphoreum_MAG_03__testmultiplegenomes.RAST.CDS.1625

2. Pyridoxine 5-phosphate:oxygen oxidoreductase (deaminating), EC 1.4.3.5
   O2 + Pyridoxine phosphate → Pyridoxal phosphate + H2O2  (cytosol_0)
   Genes: Photobacterium_phosphoreum_MAG_03__testmultiplegenomes.RAST.CDS.4782

3. pyridoxal-5'-phosphate phosphohydrolase, EC 3.1.3.74
   H2O + Pyridoxal phosphate → Phosphate + Pyridoxal  (cytosol_0)
   Genes: Photobacterium_phosphoreum_MAG_03__testmultiplegenomes.RAST.CDS.956

4. ATP:pyridoxal 5'-phosphotransferase, EC 2.7.1.35
   ATP + Pyridoxal → ADP + Pyridoxal phosphate + H+  (cytosol_0)
   Genes: Photobacterium_phosphoreum_MAG_03__testmultiplegenomes.RAST.CDS.3731

5. D-erythrose 4-phosphate:NAD+ oxidoreductase, EC 1.2.1.72
   H2O + NAD + D-Erythrose4-phosphate → NADH + 2 H+ + 4-Phosphoerythronate  (cytosol_0)
   Genes: Photobacterium_phosphoreum_MAG_03__testmultiplegenomes.RAST.CDS.30 or Photobacterium_phosphoreum_MAG_03__testmultiplegenomes.RAST.CDS.1658

6. 4-phospho-D-erythronate:NAD+ 2-oxidoreductase, EC 1.1.1.290
   NAD + 4-Phosphoerythronate ⇌ NADH + H+ + 2-Oxo-3-hydroxy-4-phosphobutanoate  (cytosol_0)
   Genes: Photobacterium_phosphoreum_MAG_03__testmultiplegenomes.RAST.CDS.3132

7. O-Phospho-4-hydroxy-L-threonine:2-oxoglutarate aminotransferase, EC 2.6.1.52
   2-Oxoglutarate + 4-(Phosphonooxy)-threonine ⇌ L-Glutamate + 2-Oxo-3-hydroxy-4-phosphobutanoate  (cytosol_0)
   Genes: Photobacterium_phosphoreum_MAG_03__testmultiplegenomes.RAST.CDS.3546

8. NAD-dependent threonine 4-phosphate dehydrogenase, EC 1.1.1.262
   NAD + 4-(Phosphonooxy)-threonine ⇌ NADH + H+ + 2-Amino-3-oxo-4-phosphonooxybutyrate  (cytosol_0)
   Genes: Photobacterium_phosphoreum_MAG_03__testmultiplegenomes.RAST.CDS.3961

9. O-Phospho-4-hydroxy-L-threonine phospho-lyase (adding water), EC 4.2.3.1
   H2O + 4-(Phosphonooxy)-threonine → Phosphate + 4-Hydroxy-L-threonine  (cytosol_0)
   Genes: Photobacterium_phosphoreum_MAG_03__testmultiplegenomes.RAST.CDS.4588

10. ATP pyridoxine 5 phosphotransferase, EC 2.7.1.-, 2.7.1.35
   ATP + Pyridoxol → ADP + H+ + Pyridoxine phosphate  (cytosol_0)
   Genes: Photobacterium_phosphoreum_MAG_03__testmultiplegenomes.RAST.CDS.3731

11. ATP:pyridoxal 5'-phosphotransferase, EC 2.7.1.35
   ATP + PM → ADP + H+ + Pyridoxamine phosphate  (cytosol_0)
   Genes: Photobacterium_phosphoreum_MAG_03__testmultiplegenomes.RAST.CDS.3731

12. Pyridoxamine-5'-phosphate:oxygen oxidoreductase (deaminating), EC 1.4.3.5
   H2O + O2 + Pyridoxamine phosphate → NH3 + Pyridoxal phosphate + H2O2  (cytosol_0)
   Genes: Photobacterium_phosphoreum_MAG_03__testmultiplegenomes.RAST.CDS.4782

Subsystem: Vitamin B6 metabolism